L-tyrosine biosynthesis II

Organism: Solanum lycopersicum
Source: TomatoCyc table of 20230103 (computationally predicted pathway/genome database)

Reactions in order:
1. chorismate => prephenate (EC 5.4.99.5; CHORISMATEMUT-RXN)
   no enzyme is linked to this step in the database
2. prephenate + L-aspartate <=> L-arogenate + oxaloacetate (EC 2.6.1.78; PREPHENATE-ASP-TRANSAMINE-RXN)
   no enzyme is linked to this step in the database
3. prephenate + L-glutamate <=> L-arogenate + 2-oxoglutarate (EC 2.6.1.79; PREPHENATE-TRANSAMINE-RXN)
   no enzyme is linked to this step in the database
   follows step 1
4. L-arogenate + NADP+ => L-tyrosine + CO2 + NADPH (EC 1.3.1.78; RXN-5682)
   enzyme: arogenate dehydrogenase, encoded by Solyc06g050630.3, Solyc06g060930.1, Solyc07g007590.1, Solyc09g011870.3
   follows step 2

Genes (4): Solyc06g050630, Solyc06g060930, Solyc07g007590, Solyc09g011870

Identifier: PWY-3461
Synonyms: pretyrosine pathway
Pathway class: L-tyrosine Biosynthesis
Part of: superpathway of L-phenylalanine and L-tyrosine biosynthesis
Linked pathways: chorismate -> chorismate biosynthesis I
Evidence in the reference record: computational

Summary (from the reference record of this pathway):
The three aromatic amino acids, tryptophan, tyrosine, and phenylalanine, derived from the common precursor chorismate, are not only constituents of proteins but also precursors of many secondary metabolites found in plants. There are two possible routes to synthesize tyrosine from the intermediate prephenate: via arogenate by the activity of prephenate aminotransferase or via p-hydroxyphenylpyruvate by the activity of prephenate dehydrogenase. The p-hydroxyphenylpyruvate route has been confirmed in many microorganisms including E.coli and yeast. However, compiling evidence suggests that many plants employ the arogenate route. The alternative p-hydroxyphenylpyruvate route cannot be completely ruled out for plants based on the facts: 1) early studies detected prephenate dehydrogenase activity in mung bean shoots[PMID 4379953], 2) the Arabidopsis arogenate dehydrogenase TyrAAT2 presents a weak prephenate dehydrogenase activity[PMID 12354106], even though the high Km for prephenate and low specific activity of prephenate dehydrogenase reaction indicates the reaction is unlikely physiologically significant. The two alternative routes have been reported co-exist in many other microorganisms. Arogenate is the branch-point and the immediate precursor for the synthesis of both tyrosine and phenylalanine. Arogenate dehydrogenase is the key enzyme channeling arogenate towards tyrosine synthesis. Its activity is strongly feedback inhibited by tyrosine. The Arabidopsis arogenate dehydrogenase is strictly NADP-dependent, whereas the maize enzyme is strictly NAD-dependent[PMID 12354106].
